Prephenate biosynthesis in Amycolatopsis acidicola

Class: Metabolic intermediate biosynthesis. Proteins placed by automatic annotation (unreviewed entries).

Sub-pathway: prephenate from chorismate
Step 1 of 1: chorismate mutase (EC 5.4.99.5). Genes: FPZ12_028500 (A0A5N0UVQ3)
  chorismate = prephenate [RHEA:13897]
